AA39G00776 targets
Aethionema arabicum, PlantRegMap

Method: promoter scan with the factor's binding motif, no further support

Genes with the motif in their promoter (686):
AA31G00094, AA12G00058, AA329G00001, AA230G00001, AA32G00737, AA60G00168, AA39G00090, AA23G00048, AA41G00062, AA13G00015, AA32G00076, AA26G00764, AA26G00762, AA6G00017, AA30G00317, AA93G00261, AA64G00020, AA102G00332, AA53G01369, AA276G00002, AA102G00296, AA2G00167, AA32G00529, AA69G00038, AA40G00130,
AA99G00007, AA61G00497, AA10G00208, AA19G00107, AA3G00199, AA57G00468, AA53G00411, AA4G00111, AA26G00829, AA4G00128, AA57G00296, AA53G00548, AA102G00339, AA61G00362, AA32G00168, AA10G00032, AA75G00012, AA19G00447, AA31G00633, AA10G00485, AA22G00039, AA10G00333, AA15G00258, AA53G00724, AA512G00001,
AA466G00004, AA124G00014, AA60G00163, AA19G00458, AA120G00002, AA39G00561, AA61G00191, AA53G01001, AA123G00154, AA1G00139, AA53G01273, AA37G00149, AA312G00002, AA19G00349, AA4G00104, AA102G00120, AA61G00650, AA97G00027, AA100G00005, AA4G00198, AA46G00081, AA11G00034, AA26G00138, AA337G00001, AA19G00262,
AA31G00676, AA95G00007, AA104G00005, AA31G00807, AA6G00292, AA53G00794, AA1G00124, AA26G00200, AA28G00039, AA9G00068, AA281G00004, AA67G00015, AA51G00023, AA26G00342, AA341G00007, AA19G00105, AA3G00193, AA50G00050, AA32G01138, AA57G00292, AA53G00875, AA43G00056, AA5G00238, AA37G00079, AA61G00137,
AA65G00120, AA40G00220, AA61G00635, AA44G00499, AA80G00004, AA40G00134, AA53G00914, AA3G00226, AA53G00819, AA33G00048, AA26G00148, AA30G00061, AA26G00424, AA39G00204, AA27G00032, AA61G00138, AA32G00791, AA13G00087, AA43G00054, AA44G00522, AA32G00528, AA144G00004, AA43G00057, AA1G00047, AA11G00061,
AA14G00080, AA335G00004, AA10G00249, AA204G00001, AA40G00585, AA44G00009, AA6G00224, AA54G00365, AA7G00126, AA131G00072, AA12G00127, AA44G00531, AA6G00133, AA202G00003, AA10G00096, AA148G00004, AA403G00001, AA21G00508, AA40G00071, AA57G00338, AA39G00327, AA25G00073, AA40G00430, AA26G00315, AA32G00832,
AA29G00081, AA46G00025, AA40G00387, AA3G00311, AA40G00358, AA4G00082, AA44G00579, AA57G00007, AA54G00265, AA227G00001, AA31G00439, AA11G00151, AA40G00151, AA46G00112, AA54G00431, AA90G00078, AA6G00146, AA14G00081, AA44G00348, AA20G00110, AA53G01401, AA32G00681, AA19G00233, AA832G00003, AA345G00004,
AA46G00024, AA43G00055, AA239G00003, AA1G00129, AA33G00336, AA586G00003, AA53G00617, AA10G00085, AA123G00159, AA93G00271, AA11G00146, AA103G00016, AA60G00212, AA93G00073, AA592G00001, AA26G00767, AA61G00480, AA167G00004, AA31G00329, AA2G00084, AA30G00267, AA185G00007, AA56G00044, AA40G00067, AA2G00219,
AA11G00145, AA1367G00002, AA58G00033, AA39G00338, AA39G00690, AA58G00032, AA33G00231, AA25G00075, AA75G00018, AA21G00369, AA228G00014, AA37G00142, AA8G00318, AA61G00605, AA26G00254, AA24G00020, AA25G00066, AA3G00176, AA106G00008, AA9G00002, AA65G00151, AA32G00174, AA53G00024, AA102G00006, AA134G00007,
AA4G00327, AA19G00098, AA53G00813, AA37G00112, AA32G01214, AA66G00016, AA12G00054, AA39G00046, AA123G00089, AA4G00222, AA122G00005, AA40G00441, AA1G00142, AA31G00475, AA529G00001, AA15G00072, AA60G00267, AA53G00336, AA123G00118, AA61G00431, AA3G00019, AA3122G00001, AA320G00006, AA2G00093, AA32G01014,
AA60G00102, AA1G00150, AA39G00202, AA3G00313, AA121G00003, AA23G00019, AA22G00017, AA131G00054, AA13G00091, AA32G00112, AA61G00441, AA26G00001, AA386G00002, AA37G00120, AA96G00004, AA40G00039, AA55G00032, AA32G00228, AA16G00093, AA60G00230, AA26G00434, AA15G00106, AA18G00118, AA60G00143, AA133G00004,
AA4G00020, AA26G00507, AA11G00057, AA25G00006, AA57G00200, AA37G00078, AA39G00426, AA328G00001, AA383G00003, AA39G00453, AA39G00531, AA87G00146, AA30G00079, AA85G00006, AA39G00172, AA19G00242, AA50G00026, AA139G00006, AA644G00002, AA13G00072, AA751G00003, AA195G00001, AA11G00038, AA53G01091, AA22G00071,
AA49G00027, AA65G00107, AA655G00003, AA21G00402, AA5G00237, AA30G00012, AA53G00709, AA61G00166, AA40G00172, AA123G00171, AA53G00006, AA29G00266, AA53G00210, AA12G00111, AA224G00011, AA29G00207, AA53G01015, AA43G00058, AA53G00772, AA30G00136, AA39G00638, AA218G00009, AA40G00554, AA61G00680, AA2G00066,
AA26G00411, AA462G00005, AA32G00436, AA6G00145, AA44G00191, AA25G00056, AA131G00047, AA60G00020, AA31G00446, AA56G00088, AA33G00335, AA26G00104, AA43G00051, AA8G00356, AA26G00625, AA1016G00001, AA19G00480, AA57G00376, AA15G00089, AA17G00030, AA10G00144, AA54G00055, AA44G00285, AA168G00031, AA21G00364,
AA32G01225, AA4G00129, AA54G00088, AA6G00153, AA53G00539, AA39G00112, AA341G00006, AA33G00139, AA26G00579, AA29G00206, AA61G00035, AA622G00002, AA145G00011, AA65G00043, AA43G00053, AA77G00021, AA29G00263, AA40G00181, AA323G00001, AA205G00010, AA53G01260, AA33G00006, AA37G00047, AA172G00007, AA6G00156,
AA53G01343, AA20G00107, AA53G01122, AA482G00004, AA102G00081, AA19G00045, AA123G00133, AA57G00436, AA4G00206, AA33G00130, AA13G00065, AA70G00027, AA11G00071, AA57G00305, AA19G00049, AA12G00012, AA31G00217, AA61G00241, AA21G00507, AA61G00281, AA571G00005, AA206G00001, AA10G00274, AA44G00680, AA93G00031,
AA563G00001, AA21G00424, AA84G00001, AA3G00310, AA31G00481, AA30G00199, AA39G00035, AA23G00054, AA32G00563, AA32G01083, AA25G00155, AA32G00182, AA26G00286, AA282G00001, AA54G00184, AA83G00021, AA26G00410, AA61G00165, AA61G00333, AA53G00203, AA22G00035, AA33G00282, AA82G00024, AA33G00220, AA40G00165,
AA53G00275, AA61G00324, AA9G00017, AA54G00300, AA57G00443, AA14G00063, AA4G00316, AA87G00064, AA102G00170, AA12G00087, AA53G00439, AA57G00189, AA53G00591, AA18G00156, AA26G00343, AA331G00001, AA53G01375, AA96G00034, AA31G00194, AA20G00109, AA29G00142, AA31G00337, AA623G00001, AA33G00339, AA53G00878,
AA113G00008, AA39G00053, AA53G00307, AA13G00134, AA6G00052, AA96G00144, AA12G00044, AA35G00080, AA32G00106, AA21G00542, AA110G00013, AA32G00077, AA63G00035, AA622G00003, AA265G00002, AA31G00749, AA39G00241, AA26G00499, AA87G00065, AA305G00001, AA115G00008, AA47G00018, AA31G00785, AA10G00105, AA20G00035,
AA57G00266, AA3G00265, AA226G00007, AA5G00172, AA40G00129, AA183G00009, AA23G00018, AA20G00043, AA21G00457, AA21G00506, AA40G00076, AA44G00225, AA96G00028, AA31G00873, AA172G00003, AA43G00100, AA33G00342, AA37G00076, AA1225G00001, AA46G00119, AA44G00199, AA6G00264, AA53G00051, AA52G00021, AA37G00031,
AA12G00184, AA93G00062, AA244G00007, AA21G00212, AA93G00147, AA21G00505, AA26G00384, AA118G00025, AA26G00210, AA26G00463, AA19G00402, AA168G00036, AA29G00007, AA26G00613, AA57G00435, AA40G00559, AA37G00029, AA20G00078, AA53G00204, AA53G00388, AA65G00318, AA8G00307, AA20G00093, AA32G00001, AA87G00191,
AA250G00001, AA96G00047, AA57G00186, AA315G00002, AA74G00007, AA1G00119, AA32G01052, AA5G00176, AA31G00132, AA399G00003, AA31G00860, AA79G00010, AA32G00798, AA32G00105, AA31G00250, AA123G00179, AA20G00092, AA93G00068, AA44G00271, AA626G00002, AA26G00099, AA25G00009, AA32G01207, AA131G00024, AA32G00647,
AA44G00672, AA32G00317, AA54G00328, AA4G00073, AA39G00762, AA19G00101, AA39G00031, AA31G00808, AA2G00224, AA4G00254, AA21G00076, AA44G00274, AA40G00536, AA57G00218, AA79G00026, AA43G00052, AA30G00081, AA447G00001, AA32G00492, AA3G00312, AA29G00197, AA39G00215, AA61G00679, AA60G00031, AA53G01092,
AA18G00104, AA44G00657, AA29G00033, AA15G00138, AA57G00161, AA25G00015, AA32G00669, AA48G00038, AA53G00549, AA39G00083, AA31G00327, AA40G00440, AA37G00110, AA24G00052, AA62G00014, AA6G00293, AA26G00128, AA9G00196, AA31G00330, AA2G00098, AA29G00219, AA37G00104, AA83G00016, AA641G00002, AA53G00854,
AA60G00011, AA53G01376, AA53G00894, AA25G00097, AA37G00077, AA18G00201, AA40G00650, AA31G00020, AA309G00001, AA30G00171, AA283G00008, AA356G00004, AA290G00006, AA12G00152, AA47G00021, AA40G00053, AA6G00217, AA10G00410, AA31G00874, AA96G00029, AA10G00080, AA39G00620, AA38G00023, AA819G00002, AA61G00033,
AA53G00675, AA40G00583, AA3G00022, AA43G00103, AA25G00010, AA81G00003, AA105G00039, AA29G00102, AA26G00574, AA65G00261, AA32G01156, AA54G00126, AA61G00122, AA244G00004, AA37G00111, AA93G00176, AA4G00266, AA1G00166, AA93G00217, AA53G00893, AA30G00298, AA31G00345, AA1G00051, AA485G00001, AA65G00137,
AA22G00019, AA974G00001, AA40G00600, AA96G00119, AA150G00008, AA9G00197, AA32G00576, AA3G00219, AA131G00027, AA336G00007, AA26G00728, AA19G00352, AA198G00032, AA27G00021, AA61G00540, AA51G00036, AA46G00041, AA546G00001, AA534G00001, AA52G00053, AA218G00005, AA10G00323, AA39G00250, AA3G00175, AA87G00341,
AA60G00092, AA3G00091, AA57G00442, AA21G00238, AA39G00386, AA4G00109, AA40G00330, AA10G00261, AA294G00001, AA20G00108, AA19G00429
